MapMan bin: RNA processing > pre-mRNA splicing > spliceosome assembly and disassembly > RNA helicase activities > RNA helicase (Brr2)
Species: Chlamydomonas reinhardtii
Database: MapMan bin assignment (PLAZA 5.0)
Identifier: 16.2.7.1.4
Parent bin: RNA processing > pre-mRNA splicing > spliceosome assembly and disassembly > RNA helicase activities

Genes assigned to this bin (1):
- CHLRE_17g744147v5 (uncharacterized protein)
